# protein > degradation;amino acid metabolism > synthesis

Organism: Chlamydomonas reinhardtii
Source: MapMan bin assignment (MapMan 3, JGI v5.5)

protein > degradation;amino acid metabolism > synthesis > aspartate family (4):
- CHLRE_01g015700v5 (uncharacterized protein)
- CHLRE_06g305850v5 (uncharacterized protein)
- CHLRE_08g362700v5 (uncharacterized protein)
- CHLRE_10g446300v5 (uncharacterized protein)

protein > degradation;amino acid metabolism > synthesis > glutamate family (1):
- CHLRE_02g105500v5 (uncharacterized protein)

Parent bin: protein > degradation;amino acid metabolism
Child terms with annotated genes: protein > degradation;amino acid metabolism > synthesis > aspartate family (4); protein > degradation;amino acid metabolism > synthesis > glutamate family (1)
